KCNQ2 and KCNQ3-related epilepsy
Equus caballus pathway, WikiPathways WP5599
This pathway was inferred from Homo sapiens pathway WP5599.gpml (WP5599_r142318) with a 90.0% conversion rate.
Classified as: disease pathway; neuron; cardiac muscle cell; smooth muscle cell

This pathway incorporates biological processes involved in KCNQ2- and KCNQ3-related epilepsies. The biomolecular interactions and epilepsy phenotypes around KCNQ2 and KCNQ3 are depicted.

Steps of the pathway:
- KCNQ1 is linked to KCNQ1 (PMID 16382104)
- KCNQ2 is linked to KCNQ2 (PMID 16382104)
- KCNQ3 is linked to KCNQ3 (PMID 16382104s)
- KCNQ4 is linked to KCNQ4 (PMID 16382104)
- KCNQ5 is linked to KCNQ5 (PMID 16382104)
- BACE1 binds SCN2A (PMID 17576410, 21182789)
- SCN2A drives transcription or translation of SCN2A (PMID 37578743, 11144347)
- SCN2A is linked to Self-limited neonatal-infantile epilepsy (SLNIE)
- GABA stimulates (KCNQ3, KCNQ2) (PMID 35629827)
- SCN4B stimulates SCN2A (inhibited by PRRT2; PMID 24297919, 36441479)
- NEDD4L binds KCNQ3 (PMID 17322297)
- NEDD4L binds KCNQ5 (PMID 17322297)
- KCNQ3 is linked to Self-limited familial neonatal epilepsy (SLFNE) Self-limited familial infantile epilepsy (SLFIE) Neurodevelopmental disorder with/without seizures (NDD)
- KCNQ3 drives transcription or translation of KCNQ3 (PMID 20940059, 16382104)
- KCNQ3 binds CALM1 (PMID 12223552)
- CALM1 binds SCN8A (PMID 29606593)
- CALM1 stimulates CAMK2A (PMID 18817731)
- CALM1 drives transcription or translation of Calmodulin-1 (CALM1) (PMID 26969752)
- SCN8A drives transcription or translation of SCN8A (PMID 24194747, 11144347)
- SCN8A is linked to Benign familial infantile epilepsy (BFIE)
- Calmodulin-1 (CALM1) binds SCN2A (PMID 34575961)
- Calmodulin-1 (CALM1) stimulates Ca²⁺ (PMID 11331200)
- Calmodulin-1 (CALM1) stimulates Ca²⁺ [endoplasmic reticulum] (PMID 11331200)
- Ca²⁺ stimulates PRKCE (PMID 10228151)
- PRKCE binds SNAP25 (PMID 20053906)
- Ca²⁺ [endoplasmic reticulum] -| (KCNQ3, KCNQ2) (PMID 26687932)
- Ca²⁺ [endoplasmic reticulum] stimulates PIP2 (PMID 26687932)
- PIP2 binds ANK3 (PMID 12670425)
- ANK3 binds (KCNQ3, KCNQ2) (PMID 16525039)
- KCNQ5 is linked to Benign familial neonatal-infantile epilepsy (BFNIE)
- KCNQ5 drives transcription or translation of KCNQ5
- PRRT2 binds (VAMP2, STX1A, SNAP25) (PMID 25194488, 26598493)
- GIGYF1 binds KCNQ2 (PMID 36950384)
- KCNQ2 is linked to Self-limited familial neonatal epilepsy (SLFNE) Neonatal-onset developmental and epileptic encephalopathy (NEO-DEE)
- KCNQ2 drives transcription or translation of KCNQ2 (PMID 20940059, 16382104)
- FGF12 binds SCN2A (PMID 21566136)
- NEDD4 binds SCN2A (PMID 15548568)
- AKAP5 binds PRKACA
- AKAP5 binds KCNQ2 (PMID 20188672)
- AKAP5 binds PRKCE (PMID 9202019)
- AKAP5 binds CALM1 (PMID 9202019)
- PRKACA drives transcription or translation of PKA
- (TRAPPC3, TRAPPC2, TRAPPC6B) stimulates RAB11A (PMID 33277614)
- RAB11A binds GLUT3 (PMID 25526803)
- GLUT3 binds glucose (PMID 18577699)
- FGF13 binds SCN2A (PMID 19406745)
- STX1A binds KCNQ2 (PMID 16169070)
- Neurodevelopmental disorder with epilepsy is linked to TRAPPC3 [golgi apparatus]
- TRAPPC3 [golgi apparatus] stimulates RAB1A (PMID 34229011)
- PRKCE drives transcription or translation of PRKCE (PMID 27312950)
- DAG1 binds PRKCE (PMID 35577811)
- IP3 binds ITPR1 (PMID 32290556)
- ITPR1 stimulates Ca²⁺ [endoplasmic reticulum] (PMID 37393815)
- Intellectual disability with seizures * suspected proven in mice models (epileptic encelopathy) is linked to SNAP25

Also drawn, without a connecting line: KCNQ3; KCNQ2; Na⁺; TRAPPC2 [golgi apparatus]; TRAPPC6B [golgi apparatus]; VAMP2

Gene products (31): KCNQ5, BACE1, NEDD4L, RAB1A, SCN2A, KCNQ1, KCNQ3, TRAPPC3, PRKACA, CALM1, GIGYF1, AKAP5, VAMP2, DAG1, TRAPPC2, SCN8A, KCNQ2, ITPR1, SCN4B, NEDD4, TRAPPC6B, FGF13, ANK3, FGF12, STX1A, SNAP25, PRKCE, PRRT2, KCNQ4, CAMK2A, RAB11A

Small molecules: IP3, GABA, Ca²⁺, glucose, PIP2, Na⁺

Diagram labels: mutations in the channels lead to phenotypically similiar epilepsies - BFNE and BFNIE; cardiac cells; excitatory and inhibitory neurons; sensory outer hair cells; smooth muscle tissue and CNS; voltage gated potassium ion channels; voltage gated sodium ion channels; ubiquitination; text description; physical binding; inhibition; phosphorylation; ion channel current; transporter interaction; ubiniquation; TRAPP complex; t-SNARE complex; phosphorylation at ser178; mice model trafficking; this binding activates PKC and translocates it at the membrane where it phosphorylates SNAP25; this binding occurs at the intracellular membrane; presynaptic terminal of inhibitory or excitatory neuron
References:
- Wang JJ et al. (2016) KCNQ potassium channels in sensory system and neural circuits. Acta Pharmacol Sin. PMID 26687932
- Goetz R et al. (2009) Crystal structure of a fibroblast growth factor homologous factor (FHF) defines a conserved surface on FHFs for binding and modulation of voltage-gated sodium channels. J Biol Chem. PMID 19406745
- Hoshi N et al. (2010) Interaction with AKAP79 modifies the cellular pharmacology of PKC. Mol Cell. PMID 20188672
- Dvorak NM et al. (2021) Pharmacological Inhibition of Wee1 Kinase Selectively Modulates the Voltage-Gated Na(+) Channel 1.2 Macromolecular Complex. Cells. PMID 34831326
- Wu X et al. (2021) Calmodulin Interactions with Voltage-Gated Sodium Channels. Int J Mol Sci. PMID 34575961
- Patel RR et al. (2016) Aberrant epilepsy-associated mutant Nav1.6 sodium channel activity can be targeted with cannabidiol. Brain. PMID 27267376
- Boczek NJ et al. (2016) Spectrum and Prevalence of CALM1-, CALM2-, and CALM3-Encoded Calmodulin Variants in Long QT Syndrome and Functional Characterization of a Novel Long QT Syndrome-Associated Calmodulin Missense Variant, E141G. Circ Cardiovasc Genet. PMID 26969752
- Schoorlemmer J et al. (2001) Fibroblast growth factor homologous factors are intracellular signaling proteins. Curr Biol. PMID 11378392
- Faux MC et al. (1997) Regulation of the AKAP79-protein kinase C interaction by Ca2+/Calmodulin. J Biol Chem. PMID 9202019
- Gilchrist J et al. (2013) Crystallographic insights into sodium-channel modulation by the β4 subunit. Proc Natl Acad Sci U S A. PMID 24297919
- Stelzl U et al. (2005) A human protein-protein interaction network: a resource for annotating the proteome. Cell. PMID 16169070
- Küry S et al. (2017) De Novo Mutations in Protein Kinase Genes CAMK2A and CAMK2B Cause Intellectual Disability. Am J Hum Genet. PMID 29100089
- Wadsworth PA et al. (2020) JAK2 regulates Nav1.6 channel function via FGF14(Y158) phosphorylation. Biochim Biophys Acta Mol Cell Res. PMID 32599005
- Penas C et al. (2015) GSK3 inhibitors stabilize Wee1 and reduce cerebellar granule cell progenitor proliferation. Cell Cycle. PMID 25616418
- Franchi F et al. (2023) The intramembrane COOH-terminal domain of PRRT2 regulates voltage-dependent Na(+) channels. J Biol Chem. PMID 36958475
- Heron SE et al. (2002) Sodium-channel defects in benign familial neonatal-infantile seizures. Lancet. PMID 12243921
- Wayman GA et al. (2008) Calmodulin-kinases: modulators of neuronal development and plasticity. Neuron. PMID 18817731
- Kasteleijn-Nolst Trenité DG et al. (2015) Clinical and genetic analysis of a family with two rare reflex epilepsies. Seizure. PMID 26076849
- Nobile C et al. (2014) PRRT2: a major cause of infantile epilepsy and other paroxysmal disorders of childhood. Prog Brain Res. PMID 25194488
- . PMID 31928904
- Gutman GA et al. (2005) International Union of Pharmacology. LIII. Nomenclature and molecular relationships of voltage-gated potassium channels. Pharmacol Rev. PMID 16382104
- Shavkunov AS et al. (2013) The fibroblast growth factor 14·voltage-gated sodium channel complex is a new target of glycogen synthase kinase 3 (GSK3). J Biol Chem. PMID 23640885
- Löwe J et al. (1999) Tubulin-like protofilaments in Ca2+-induced FtsZ sheets. EMBO J. PMID 10228151
- Ebrahimi-Fakhari D et al. (2015) The evolving spectrum of PRRT2-associated paroxysmal diseases. Brain. PMID 26598493
- Pan Y et al. (2020) S-Palmitoylation of the sodium channel Nav1.6 regulates its activity and neuronal excitability. J Biol Chem. PMID 32161114
- Baek JH et al. (2014) Reciprocal changes in phosphorylation and methylation of mammalian brain sodium channels in response to seizures. J Biol Chem. PMID 24737319
- . PMID 25526803
- Howell VM et al. (2007) Evidence for a direct role of the disease modifier SCNM1 in splicing. Hum Mol Genet. PMID 17656373
- Wang Y et al. (2024) A Novel Ubiquitin Ligase Adaptor PTPRN Suppresses Seizure Susceptibility through Endocytosis of Na(V)1.2 Sodium Channels. Adv Sci (Weinh). PMID 38874331
- Wagnon JL et al. (2015) Recurrent and Non-Recurrent Mutations of SCN8A in Epileptic Encephalopathy. Front Neurol. PMID 26029160
- Baker MR et al. (2023) Understanding IP(3)R channels: From structural underpinnings to ligand-dependent conformational landscape. Cell Calcium. PMID 37393815
- Reddy Chichili VP et al. (2013) Structural basis for the modulation of the neuronal voltage-gated sodium channel NaV1.6 by calmodulin. Sci Rep. PMID 23942337
- Rosker C et al. (2007) The TTX metabolite 4,9-anhydro-TTX is a highly specific blocker of the Na(v1.6) voltage-dependent sodium channel. Am J Physiol Cell Physiol. PMID 17522141
- Simpson IA et al. (2008) The facilitative glucose transporter GLUT3: 20 years of distinction. Am J Physiol Endocrinol Metab. PMID 18577699
- Zybura AS et al. (2020) CaMKII enhances voltage-gated sodium channel Nav1.6 activity and neuronal excitability. J Biol Chem. PMID 32611770
- Goldin AL et al. (2000) Nomenclature of voltage-gated sodium channels. Neuron. PMID 11144347
- Singh SP et al. (2022) Behavior of KCNQ Channels in Neural Plasticity and Motor Disorders. Membranes (Basel). PMID 35629827
- Pintacuda G et al. (2023) Protein interaction studies in human induced neurons indicate convergent biology underlying autism spectrum disorders. Cell Genom. PMID 36950384
- Wang C et al. (2011) Identification of novel interaction sites that determine specificity between fibroblast growth factor homologous factors and voltage-gated sodium channels. J Biol Chem. PMID 21566136
- Valente P et al. (2023) A Push-Pull Mechanism Between PRRT2 and β4-subunit Differentially Regulates Membrane Exposure and Biophysical Properties of NaV1.2 Sodium Channels. Mol Neurobiol. PMID 36441479
- . PMID 20053906
- Zybura AS et al. (2022) CaMKII Inhibition Attenuates Distinct Gain-of-Function Effects Produced by Mutant Nav1.6 Channels and Reduces Neuronal Excitability. Cells. PMID 35805192
- Loranger SS et al. (2002) SNAP-25 traffics to the plasma membrane by a syntaxin-independent mechanism. J Biol Chem. PMID 12114505
- Zhang H et al. (2003) PIP(2) activates KCNQ channels, and its hydrolysis underlies receptor-mediated inhibition of M currents. Neuron. PMID 12670425
- Ogino K et al. (2015) RING finger protein 121 facilitates the degradation and membrane localization of voltage-gated sodium channels. Proc Natl Acad Sci U S A. PMID 25691753
- Solà C et al. (2001) The Ca2+/calmodulin system in neuronal hyperexcitability. Int J Biochem Cell Biol. PMID 11331200
- Ekberg J et al. (2007) Regulation of the voltage-gated K(+) channels KCNQ2/3 and KCNQ3/5 by ubiquitination.Novel role for Nedd4-2. J Biol Chem. PMID 17322297
- Gersbacher MT et al. (2010) Identification of BACE1 cleavage sites in human voltage-gated sodium channel beta 2 subunit. Mol Neurodegener. PMID 21182789
- Lau CG et al. (2010) SNAP-25 is a target of protein kinase C phosphorylation critical to NMDA receptor trafficking. J Neurosci. PMID 20053906
- Johnson CN et al. (2018) A Mechanism of Calmodulin Modulation of the Human Cardiac Sodium Channel. Structure. PMID 29606593
- Kim DY et al. (2007) BACE1 regulates voltage-gated sodium channels and neuronal activity. Nat Cell Biol. PMID 17576410
- Cooper EC (2011) Made for "anchorin": Kv7.2/7.3 (KCNQ2/KCNQ3) channels and the modulation of neuronal excitability in vertebrate axons. Semin Cell Dev Biol. PMID 20940059
- Harris NJ et al. (2021) Biochemical Insight into Novel Rab-GEF Activity of the Mammalian TRAPPIII Complex. J Mol Biol. PMID 34229011
- . PMID 18172504
- Wen H et al. (2002) Calmodulin is an auxiliary subunit of KCNQ2/3 potassium channels. J Neurosci. PMID 12223552
- Seiffert S et al. (2022) Modulating effects of FGF12 variants on Na(V)1.2 and Na(V)1.6 being associated with developmental and epileptic encephalopathy and Autism spectrum disorder: A case series. EBioMedicine. PMID 36029553
- Gambardella J et al. (2020) Inositol 1,4,5-Trisphosphate Receptors in Human Disease: A Comprehensive Update. J Clin Med. PMID 32290556
- Jenkins ML et al. (2020) The substrate specificity of the human TRAPPII complex's Rab-guanine nucleotide exchange factor activity. Commun Biol. PMID 33277614
- Scruggs SB et al. (2016) PRKCE gene encoding protein kinase C-epsilon-Dual roles at sarcomeres and mitochondria in cardiomyocytes. Gene. PMID 27312950
- Gutman GA et al. (2005) International Union of Pharmacology. LIII. Nomenclature and molecular relationships of voltage-gated potassium channels. Pharmacol Rev. PMID 16382104s
- Ahn M et al. (2007) Regulation of Na(v)1.2 channels by brain-derived neurotrophic factor, TrkB, and associated Fyn kinase. J Neurosci. PMID 17959796
- James TF et al. (2015) The Nav1.2 channel is regulated by GSK3. Biochim Biophys Acta. PMID 25615535
- Pan Z et al. (2006) A common ankyrin-G-based mechanism retains KCNQ and NaV channels at electrically active domains of the axon. J Neurosci. PMID 16525039
- Rougier JS et al. (2005) Molecular determinants of voltage-gated sodium channel regulation by the Nedd4/Nedd4-like proteins. Am J Physiol Cell Physiol. PMID 15548568
- Gardella E et al. (2016) Benign infantile seizures and paroxysmal dyskinesia caused by an SCN8A mutation. Ann Neurol. PMID 26677014
- Wall ME et al. (1997) Motions of calmodulin characterized using both Bragg and diffuse X-ray scattering. Structure. PMID 9438860
- Butler KM et al. (2017) De novo and inherited SCN8A epilepsy mutations detected by gene panel analysis. Epilepsy Res. PMID 27875746
- Thompson CH et al. (2023) Epilepsy-associated SCN2A (NaV1.2) variants exhibit diverse and complex functional properties. J Gen Physiol. PMID 37578743
- Katti SS et al. (2022) Structural anatomy of Protein Kinase C C1 domain interactions with diacylglycerol and other agonists. Nat Commun. PMID 35577811
- Simó A et al. (2019) nPKCε Mediates SNAP-25 Phosphorylation of Ser-187 in Basal Conditions and After Synaptic Activity at the Neuromuscular Junction. Mol Neurobiol. PMID 30607888
- O'Brien JE et al. (2013) Sodium channel SCN8A (Nav1.6): properties and de novo mutations in epileptic encephalopathy and intellectual disability. Front Genet. PMID 24194747
- Veeramah KR et al. (2012) De novo pathogenic SCN8A mutation identified by whole-genome sequencing of a family quartet affected by infantile epileptic encephalopathy and SUDEP. Am J Hum Genet. PMID 22365152